# Non-homologous end-joining - Schistosoma haematobium (urinary blood fluke)
KEGG pathway shx03450
Organism: Schistosoma haematobium (urinary blood fluke) (Eukaryotes > Animals > other Protostomes > Flatworms)
Projected from a reference pathway through KEGG orthologs, so not all of it need apply to this organism.
Class: Genetic Information Processing > Replication and repair

Nonhomologous end joining (NHEJ) eliminates DNA double-strand breaks (DSBs) by direct ligation. NHEJ involves binding of the KU heterodimer to double-stranded DNA ends, recruitment of DNA-PKcs (MRX complex in yeast), processing of ends, and recruitment of the DNA ligase IV (LIG4)-XRCC4 complex, which brings about ligation. A recent study shows that bacteria accomplish NHEJ using just two proteins (Ku and DNA ligase), whereas eukaryotes require many factors. NHEJ repairs DSBs at all stages of the cell cycle, bringing about the ligation of two DNA DSBs without the need for sequence homology, and so is error-prone.

Genes:
* LIG4_1 (MS3_00001971): DNA ligase (ATP), variant 2 [K10777; EC 6.5.1.1]
